Organism: Homo sapiens

Components:
1. GLRA3 (Glycine receptor subunit alpha-3, UniProt O75311)
2. GABRB3 (Gamma-aminobutyric acid receptor subunit beta-3, UniProt P28472)
3. GABRB2 (Gamma-aminobutyric acid receptor subunit beta-2, UniProt P47870)
4. GABRA6 (Gamma-aminobutyric acid receptor subunit alpha-6, UniProt Q16445)

hu.MAP: huMAP3_13589.1
Evidence: machine learning method evidence used in automatic assertion (ECO:0008004)

Complex: Predicted complex GABRA6-GABRB2-GABRB3-GLRA3
Complex Portal accession: CPX-24349